phosphatidylcholine biosynthesis III

Organism: Setaria italica
Source: SetariaCyc table of 20230103 (computationally predicted pathway/genome database)

Reactions in order:
1. S-adenosyl-L-methionine + O-phosphoethanolamine => H+ + S-adenosyl-L-homocysteine + N-methylethanolamine phosphate (EC 2.1.1.103; 2.1.1.103-RXN)
   enzyme: phosphoethanolamine N-methyltransferase, encoded by Seita.5G379900, Seita.5G282300, Seita.5G282200, Seita.9G223100, Seita.4G255100, Seita.3G159500, Seita.3G261900
2. H+ + N-methylethanolamine phosphate + CTP => CDP-N-methylethanolamine + diphosphate (EC 2.7.7.57; 2.7.7.57-RXN)
   no enzyme is linked to this step in the database
3. CDP-N-methylethanolamine + a 1,2-diacyl-sn-glycerol => a phosphatidyl-N-methylethanolamine + CMP + H+ (EC 2.7.8; RXN4FS-1)
   no enzyme is linked to this step in the database
4. S-adenosyl-L-methionine + a phosphatidyl-N-methylethanolamine => a phosphatidyl-N-dimethylethanolamine + H+ + S-adenosyl-L-homocysteine (EC 2.1.1.71; 2.1.1.71-RXN)
   enzyme: phosphatidyl-N-methylethanolamine N-methyltransferase, encoded by Seita.1G230400
5. S-adenosyl-L-methionine + a phosphatidyl-N-dimethylethanolamine => a phosphatidylcholine + S-adenosyl-L-homocysteine + H+ (EC 2.1.1.71; RXN4FS-2)
   no enzyme is linked to this step in the database

Genes (8): Seita.5G379900, Seita.5G282300, Seita.5G282200, Seita.9G223100, Seita.4G255100, Seita.3G159500, Seita.3G261900, Seita.1G230400

Identifier: PWY4FS-3
Pathway class: Phosphatidylcholine Biosynthesis
Evidence in the reference record: experimental
References: PMID 16666464, 16666397, 7998981

Summary (from the reference record of this pathway):
Phosphatidylcholine is one of the major constituents of membrane phospholipids (see superpathway of phospholipid biosynthesis II (plants)). The phosphatidylcholine biosynthetic pathways vary among different organisms. There are at least four alternative routes have been reported in plants. Two additional routes were reported in animals[PMID 438165] and bacteria[PMID 10858449]. 1) The Kennedy pathway (phosphatidylcholine biosynthesis I) depends on choline kinase and on the availability of choline. 2) The second pathway (phosphatidylcholine biosynthesis II) depends on three consecutive N-methylation steps that are carried out on phospho-bases, phosphoethanolamine, phospho-N-methylethanolamine, and phospho-N-dimethylethanolamine. 3) The third pathway (depicted here) depends on an initial N-methylation with phospho-base phosphoethanolamine, and followed by two downstream N-methylations on phosphatidyl-bases, phosphatidyl-N-methylethanolamine and phosphatidyl-N-dimethylethanolamine. In plants, phosphatidyl-N-methylethanolamine is believed to be derived from CDP-methylethanolamine, whereas in animals, it is a direct methylation product from phosphatidylethanolamine[PMID 438165]. 4) The forth pathway (phosphatidylcholine biosynthesis IV) depends on two N-methylations with phospho-base phosphoethanolamine and phospho-N-methylethanolamine, followed by a downstream N-methylation on phosphatidyl-base phosphatidyl-N-dimethylethanolamine. Radio tracer experiments with crude cell extracts suggested such a pathway in soybean and carrot [PMID 16666464].
